MapMan bin: RNA processing > pre-mRNA splicing > U2-type-intron-specific major spliceosome > U2 small nuclear ribonucleoprotein particle (snRNP) > pre-mRNA splicing factor (SPF30)
Species: Aquilegia oxysepala
Database: MapMan bin assignment (PLAZA 5.0)
Identifier: 16.2.1.2.6
Parent bin: RNA processing > pre-mRNA splicing > U2-type-intron-specific major spliceosome > U2 small nuclear ribonucleoprotein particle (snRNP)

Genes assigned to this bin (2):
- Aqoxy385s001
- Aqoxy6G00025
